5-phospho-alpha-D-ribose 1-diphosphate biosynthesis in Pajaroellobacter abortibovis

Class: Metabolic intermediate biosynthesis. Proteins placed by automatic annotation (unreviewed entries).

Sub-pathway: 5-phospho-alpha-D-ribose 1-diphosphate from D-ribose 5-phosphate (route I)
Step 1 of 1: ribose-phosphate diphosphokinase (EC 2.7.6.1). Genes: prs (BCY86_06190, A0A1L6MXK5)
  D-ribose 5-phosphate + ATP = 5-phospho-alpha-D-ribose 1-diphosphate + AMP + H(+) [RHEA:15609]
